Methane metabolism - Phenylobacterium sp. NIBR 498073
KEGG pathway phey00680
Organism: Phenylobacterium sp. NIBR 498073 (Prokaryotes > Bacteria > Alphaproteobacteria > Phenylobacterium)
Projected from a reference pathway through KEGG orthologs, so not all of it need apply to this organism.
Only part of this genome's gene assignments is listed here.
Class: Metabolism > Energy metabolism

[Serine biosynthesis, glycerate-3P => serine (module M00020, partly present)]
1. 3-Phospho-D-glycerate => 3-Phosphonooxypyruvate. 3-Phospho-D-glycerate + NAD+ <=> 3-Phosphonooxypyruvate + NADH + H+ (R01513, EC 1.1.1.95). Catalysed by D-3-phosphoglycerate dehydrogenase / 2-oxoglutarate reductase: serA (O4N75_20765).
2. 3-Phosphonooxypyruvate => O-Phospho-L-serine. Reaction R04173.
3. O-Phospho-L-serine => L-Serine. O-Phospho-L-serine + H2O <=> L-Serine + Orthophosphate (R00582, EC 3.1.3.3). Catalysed by phosphoserine phosphatase: serB (O4N75_17410).

[Further reactions]
* Glycine => L-Serine. 5,10-Methylenetetrahydrofolate + Glycine + H2O <=> Tetrahydrofolate + L-Serine (R00945, EC 2.1.2.1). Catalysed by glycine hydroxymethyltransferase: glyA (O4N75_12540).
* 2-Phospho-D-glycerate <=> Phosphoenolpyruvate. 2-Phospho-D-glycerate <=> Phosphoenolpyruvate + H2O (R00658, EC 4.2.1.11). Catalysed by enolase 1/2/3: eno (O4N75_12960).
* Phosphoenolpyruvate => Oxaloacetate. Orthophosphate + Oxaloacetate <=> H2O + Phosphoenolpyruvate + CO2 (R00345, EC 4.1.1.31). Catalysed by phosphoenolpyruvate carboxylase: ppc (O4N75_09955).
* Acetate <=> Acetyl-CoA. ATP + Acetate + CoA <=> AMP + Diphosphate + Acetyl-CoA (R00235, EC 6.2.1.1). Catalysed by acetyl-CoA synthetase: acs (O4N75_00975).
* Glycerone phosphate <=> D-Fructose 1,6-bisphosphate. D-Fructose 1,6-bisphosphate <=> Glycerone phosphate + D-Glyceraldehyde 3-phosphate (R01068, EC 4.1.2.13). Catalysed by fructose-bisphosphate aldolase, class II: fba (O4N75_03135).
* D-Fructose 1,6-bisphosphate => D-Fructose 6-phosphate. D-Fructose 1,6-bisphosphate + H2O <=> D-Fructose 6-phosphate + Orthophosphate (R00762, EC 3.1.3.11). Catalysed by fructose-1,6-bisphosphatase II / sedoheptulose-1,7-bisphosphatase: glpX (O4N75_12380).
* L-Serine => 5,10-Methylenetetrahydromethanopterin. L-Serine + 5,6,7,8-Tetrahydromethanopterin <=> 5,10-Methylenetetrahydromethanopterin + Glycine + H2O (R09099, EC 2.1.2.1). Catalysed by glycine hydroxymethyltransferase: glyA.
* 2-Phospho-D-glycerate <=> 3-Phospho-D-glycerate (R01518, EC 5.4.2.11). Catalysed by 2,3-bisphosphoglycerate-dependent phosphoglycerate mutase: gpmA (O4N75_04580).
* S-(Hydroxymethyl)glutathione => S-Formylglutathione. S-(Hydroxymethyl)glutathione + NAD+ <=> S-Formylglutathione + NADH + H+ (R06983, EC 1.1.1.284). Catalysed by S-(hydroxymethyl)glutathione dehydrogenase / alcohol dehydrogenase: O4N75_04170, O4N75_17570.
* S-Formylglutathione => Formate. S-Formylglutathione + H2O <=> Formate + Glutathione (R00527, EC 3.1.2.12). Catalysed by S-formylglutathione hydrolase: fghA (O4N75_04100).
